A KEGG organism pathway
Organism: Thalassovita gelatinovora (Prokaryotes > Bacteria > Alphaproteobacteria > Thalassovita)
Genes are placed on KEGG's reference pathway by orthology. The organism may not use every step.

Reactions
- UDP-glucose => UDP-glucuronate. UDP-glucose + H2O + 2 NAD+ <=> UDP-glucuronate + 2 NADH + 2 H+ (R00286, EC 1.1.1.22). Catalysed by UDPglucose 6-dehydrogenase: HFZ77_18985.
- D-Glucuronolactone <=> D-Glucarate. D-Glucuronolactone + NAD+ + 2 H2O <=> D-Glucarate + NADH + H+ (R02957, EC 1.2.1.3). Catalysed by aldehyde dehydrogenase (NAD+): HFZ77_09760, HFZ77_10370, HFZ77_10515.
- 2,5-Dioxopentanoate <=> 2-Oxoglutarate. 2,5-Dioxopentanoate + NADP+ + H2O <=> 2-Oxoglutarate + NADPH + H+ (R00264, EC 1.2.1.3). Catalysed by aldehyde dehydrogenase (NAD+): HFZ77_09760, HFZ77_10370, HFZ77_10515.

Name of this pathway: Ascorbate and aldarate metabolism - Thalassovita gelatinovora
KEGG pathway tgl00053
Class: Metabolism > Carbohydrate metabolism
